Acetoin degradation in Pseudonocardia sulfidoxydans NBRC 16205

Class: Ketone degradation. Proteins placed by automatic annotation (unreviewed entries).

Other members. Genes: acuC (PSU4_33730, A0A511DHZ9)
